Pyrroloquinoline quinone biosynthesis in Paracoccus denitrificans PD1222

Class: Cofactor biosynthesis. Proteins placed by automatic annotation (unreviewed entries).

Member: pyrroloquinoline-quinone synthase (EC 1.3.3.11). Genes: pqqC (Pden_2361, A1B4K7)
  6-(2-amino-2-carboxyethyl)-7,8-dioxo-1,2,3,4,7,8-hexahydroquinoline-2,4-dicarboxylate + 3 O2 = pyrroloquinoline quinone + 2 H2O2 + 2 H2O + H(+) [RHEA:10692]
Member: PqqA peptide cyclase (EC 1.21.98.4). Genes: pqqE (Pden_2359, A1B4K5)
  [PQQ precursor protein] + S-adenosyl-L-methionine = E-Y cross-linked-[PQQ precursor protein] + 5'-deoxyadenosine + L-methionine + H(+) [RHEA:56836]
Other members. Genes: Pden_2360 (A1B4K6), pqqB (Pden_2362, A1B4K8)
